Pathway: MAPK signaling pathway - Rhinopithecus roxellana (golden snub-nosed monkey)
KEGG pathway rro04010
Organism: Rhinopithecus roxellana (golden snub-nosed monkey) (Eukaryotes > Animals > Mammals > Primates)
Projected from a reference pathway through KEGG orthologs, so not all of it need apply to this organism.
Class: Environmental Information Processing > Signal transduction

Interactions and regulation (reference wiring, genes placed by orthology):
- Key: -> activation, -| inhibition, => induced expression, =| repressed expression, --- binding, -+- dissociation, ..> indirect effect, -/- lost interaction, ... state change.
- 3',5'-Cyclic AMP -> RAPGEF2; PRKACG/PRKACB/104661051 [PKA]
- RAPGEF2 -> HRAS group (HRAS, KRAS, NRAS, RRAS, RRAS2, MRAS)
- HRAS group -> BRAF; RAF1; ARAF
- HRAS group is linked to MAP3K1 (relation type not given)
- ARAF -> MAP2K1; MAP2K2 (phosphorylation)
- MAP2K2 phosphorylates MAPK1/MAPK3
- MAPK1/MAPK3 --- LAMTOR3
- MAPK1/MAPK3 phosphorylates MAPT, STMN1, PLA2G4A group (PLA2G4A, PLA2G4F, PLA2G4B, PLA2G4E, PLA2G4D, PLA2G4C, 115897634 [PLA2G4]), MKNK1/MKNK2, RPS6KA6 group (RPS6KA6, RPS6KA2, RPS6KA3, RPS6KA1), ELK1, ELK4 and the complex of MYC + MAX
- LAMTOR3 --- MAP2K1; MAP2K2
- MAP2K1 phosphorylates MAPK1/MAPK3
- RPS6KA6 group phosphorylates ATF4
- MKNK1/MKNK2 phosphorylates ATF4
- RAF1 phosphorylates MAP2K1 and MAP2K2
- BRAF phosphorylates MAP2K1 and MAP2K2
- MAP3K1 phosphorylates CHUK/IKBKB/IKBKG, MAP2K4, MAP2K1 and MAP2K2
- CHUK/IKBKB/IKBKG ..> NFKB1 group (NFKB1, NFKB2, RELA, RELB)
- MAP2K4 --- MAPK8IP3; CRKL/CRK; FLNA; ARRB2/ARRB1
- MAP2K4 phosphorylates MAPK10/MAPK9/MAPK8
- MAPK8IP3 --- MAP3K1
- MAPK10/MAPK9/MAPK8 --- MAPK8IP3; CRKL/CRK
- MAPK10/MAPK9/MAPK8 phosphorylates JUN/FOS, JUND, ELK1 and TP53
- MAPK10/MAPK9/MAPK8 -| NFATC1; NFATC3 (phosphorylation)
- PRKACG/PRKACB/104661051 [PKA] phosphorylates RAP1A/RAP1B
- RAP1A/RAP1B -> BRAF
- Diacylglycerol -> PRKCA/PRKCB/PRKCG; PRKACG/PRKACB/104661051 [PKA]
- PRKCA/PRKCB/PRKCG phosphorylates HRAS group and RAF1
- CACNA1A group (CACNA1A, CACNA1B, CACNA1C, CACNA1D, CACNA1E, CACNA1F, CACNA1G, CACNA1H, CACNA1I, CACNA1S, CACNA2D1, CACNA2D2, CACNA2D3, CACNA2D4, CACNB1, CACNB2, CACNB3, CACNB4, CACNG1, CACNG2, CACNG3, CACNG4, CACNG5, CACNG6, CACNG7, CACNG8, 115892733 [CACNA1I], 115892739 [CACNA1I]) is linked to RASGRF1/RASGRF2 and RASGRP1 group (RASGRP1, RASGRP2, RASGRP3, RASGRP4) via Calcium cation
- RASGRP1 group -> HRAS group
- RASGRF1/RASGRF2 -> HRAS group
- EGF group (EGF, TGFA, EREG, AREG, FGF1, FGF2, FGF5, FGF9, FGF10, FGF8, FGF7, FGF20, FGF6, FGF17, FGF18, FGF22, FGF16, FGF3, FGF4, FGF19, FGF21, FGF23, NGF, BDNF, NTF3, NTF4, INS, IGF1, IGF2, PDGFA, PDGFB, PDGFD, PDGFC, CSF1, KITLG, FLT3LG, VEGFA, VEGFB, PGF, VEGFD, VEGFC, HGF, ANGPT1, ANGPT2, ANGPT4, EFNA5, EFNA1, EFNA4, EFNA3, EFNA2, GDNF, NRTN, ARTN, PSPN) -> EGFR group (EGFR, ERBB2, ERBB3, ERBB4, FGFR1, FGFR2, FGFR3, FGFR4, NGFR, NTRK1, NTRK2, INSR, IGF1R, PDGFRA, PDGFRB, CSF1R, KIT, FLT3, FLT1, FLT4, KDR, MET, TEK, EPHA2, RET)
- GNA12/GNG12 -> RASA2
- RASA2 -| HRAS group
- SOS1/SOS2 --- GRB2
- SOS1/SOS2 -> HRAS group
- GRB2 --- EGFR group
- NF1 -| HRAS group
- RASA1 -| HRAS group
- PTPRR group (PTPRR, PTPN5, PTPN7, DUSP3) -| MAPK1/MAPK3 (dephosphorylation)
- DUSP1 group (DUSP1, DUSP2, DUSP7, DUSP5, DUSP4, DUSP16, DUSP8, DUSP6, DUSP9, DUSP10) -| MAPK1/MAPK3 (dephosphorylation)
- HSPA8 group (HSPA8, HSPA1L, HSPA6, 104678130 [HSPA1_6_8], 115892023 [HSPA1_6_8]) -| MAPK10/MAPK9/MAPK8
- PPP3CA group (PPP3CA, PPP3CC, PPP3CB, PPP3R2, PPP3R1, 104653917 [PPP3R]) dephosphorylates NFATC1 and NFATC3
- the complex of SRF + ELK4 + ELK1 => FOS
- SRF --- ELK1; ELK4
- RAC1 group (RAC1, CDC42, RAC2, RAC3) -> MAP3K1; PAK1/PAK2
- PAK1/PAK2 phosphorylates MAP3K2/MAP3K3
- MAP4K4 phosphorylates MAP3K1
- MAP4K3 phosphorylates MAP3K1
- MAP3K9/MAP3K10/MAP3K21 phosphorylates MAP2K7
- MAP2K7 --- MAPK8IP3
- MAP2K7 phosphorylates MAPK10/MAPK9/MAPK8
- MAP3K8 phosphorylates MAP3K14, CHUK/IKBKB/IKBKG, MAP2K1 and MAP2K2
- MAP3K14 ..> NFKB1 group
- MAP3K14 phosphorylates CHUK/IKBKB/IKBKG
- PPM1A -| MAP2K3; MAP2K6; MAP2K7; MAP2K4 (dephosphorylation)
- MAP2K6 phosphorylates MAPK12 group (MAPK12, MAPK11, MAPK14, MAPK13)
- MAPK12 group phosphorylates ATF2, ELK1, TP53, ELK4, DDIT3, MAX, MEF2C, MAPKAPK5, MAPKAPK2/MAPKAPK3, RPS6KA5/RPS6KA4 and CDC25B
- RPS6KA5/RPS6KA4 phosphorylates ATF4
- MAPKAPK2/MAPKAPK3 phosphorylates HSPB1 and ATF4
- MAPKAPK5 phosphorylates HSPB1
- MAP2K3 phosphorylates MAPK12 group
- MAPK8IP1 --- MAPK10/MAPK9/MAPK8; MAP2K7; MAP3K11; MAP4K1
- MAP4K1 phosphorylates MAP3K11
- MAP3K11 --- MAPK8IP3
- MAP3K11 phosphorylates MAP2K7
- DUSP2 group (DUSP2, DUSP7, DUSP5, DUSP4, DUSP16, DUSP8, DUSP9, DUSP10) -| MAPK10/MAPK9/MAPK8; MAPK12 group (dephosphorylation)
- MECOM -| MAPK10/MAPK9/MAPK8
- TNF -> TNFRSF1A
- TNFRSF1A is linked to TRADD (relation type not given)
- TRADD -> TRAF2
- TRADD -> CASP3/104666783 [CASP3] (indirect effect)
- CASP3/104666783 [CASP3] -> STK4/STK3; PAK1/PAK2; MAP3K1
- TRAF2 -> MAP4K2; MAP3K5; MAP3K1; TAB1
- TAB1 -> MAP3K7
- MAP3K7 phosphorylates MAP3K14, CHUK/IKBKB/IKBKG, MAP2K3, MAP2K6 and NLK
- MAP3K5 phosphorylates MAP2K3 and MAP2K6
- IL1A/IL1B -> IL1R1/IL1RAP
- IL1R1/IL1RAP -> MYD88
- MYD88 -> IRAK1/IRAK4
- IRAK1/IRAK4 -> TRAF6 (indirect effect)
- TRAF6 --- TAB1
- FASLG -> FAS
- FAS -> DAXX
- DAXX -> MAP3K5
- TGFB1/TGFB2/TGFB3 -> TGFBR2/TGFBR1
- TGFBR2/TGFBR1 -> DAXX
- Lipopolysaccharide -> CD14
- CD14 ..> TAB1
- MAP3K12/MAP3K13 phosphorylates MAP2K7
- MAP3K20 phosphorylates MAP2K7
- MAP3K6 phosphorylates MAP2K3 and MAP2K6
- AKT3 group (AKT3, AKT1, AKT2, 115893905 [AKT]) -| MAP3K5; MAP2K4 (phosphorylation)
- PTPRR group -| MAPK10/MAPK9/MAPK8; MAPK12 group (dephosphorylation)
- GADD45G/GADD45A/GADD45B -> MAP3K4
- MAP3K4 -> MAP2K3; MAP2K6 (phosphorylation)
- TAB2/115899261 [MAP3K7IP2] --- TRAF6
- TAB2/115899261 [MAP3K7IP2] -> MAP3K7
- ECSIT --- TRAF6
- TAOK1/TAOK3/TAOK2 -> MAP2K3; MAP2K6 (phosphorylation)
- PPM1B -| MAP3K7 (dephosphorylation)
- PPP5C -| MAP3K5 (dephosphorylation)
- MAP2K5 phosphorylates MAPK7
- MAPK7 phosphorylates NR4A1

Genes:
- 104666783: caspase-3-like [K02187; EC 3.4.22.56]
- CASP3 (104673791): caspase-3 [K02187; EC 3.4.22.56]
- DAXX (104657969): death domain-associated protein 6 isoform X1 [K02308]
- NFKB1 (104662315): nuclear factor NF-kappa-B p105 subunit isoform X1 [K02580]
- NGF (104669070): beta-nerve growth factor [K02582]
- NGFR (104659825): tumor necrosis factor receptor superfamily member 16 [K02583]
- PRKCA (104675428): protein kinase C alpha type isoform X1 [K02677; EC 2.7.11.13]
- HRAS (104654600): GTPase HRas isoform X1 [K02833]
- SOS1 (104663024): son of sevenless homolog 1 isoform X1 [K03099]
- SOS2 (104682751): son of sevenless homolog 2 isoform X1 [K03099]
- TNF (104661913): tumor necrosis factor isoform X1 [K03156]
- TNFRSF1A (104680127): tumor necrosis factor receptor superfamily member 1A [K03158]
- TRADD (104655653): tumor necrosis factor receptor type 1-associated DEATH domain protein isoform X2 [K03171]
- TRAF2 (104669650): TNF receptor-associated factor 2 isoform X2 [K03173; EC 2.3.2.27]
- TRAF6 (104658364): LOW QUALITY PROTEIN: TNF receptor-associated factor 6 [K03175; EC 2.3.2.27]
- NTRK1 (104676442): high affinity nerve growth factor receptor [K03176; EC 2.7.10.1]
- HSPA8 (104656761): heat shock cognate 71 kDa protein [K03283]
- HSPA1L (104659427): heat shock 70 kDa protein 1-like [K03283]
- HSPA6 (104671954): LOW QUALITY PROTEIN: heat shock 70 kDa protein 6 [K03283]
- 104678130: heat shock 70 kDa protein 1 [K03283]
- 115892023: heat shock 70 kDa protein 1-like [K03283]
- CACNA1A (104661142): voltage-dependent P/Q-type calcium channel subunit alpha-1A isoform X1 [K04344]
- 104661051: LOW QUALITY PROTEIN: cAMP-dependent protein kinase catalytic subunit alpha [K04345; EC 2.7.11.11]
- PRKACG (104662061): cAMP-dependent protein kinase catalytic subunit gamma isoform X1 [K04345; EC 2.7.11.11]
- PRKACB (104677489): cAMP-dependent protein kinase catalytic subunit beta isoform X1 [K04345; EC 2.7.11.11]
- GNA12 (104664964): guanine nucleotide-binding protein subunit alpha-12 [K04346]
- GNG12 (104657305): guanine nucleotide-binding protein G(I)/G(S)/G(O) subunit gamma-12 [K04347]
- PPP3CA (104663623): serine/threonine-protein phosphatase 2B catalytic subunit alpha isoform isoform X1 [K04348; EC 3.1.3.16]
- PPP3CC (104663969): serine/threonine-protein phosphatase 2B catalytic subunit gamma isoform isoform X1 [K04348; EC 3.1.3.16]
- PPP3CB (104669965): serine/threonine-protein phosphatase 2B catalytic subunit beta isoform isoform X1 [K04348; EC 3.1.3.16]
- RASGRF1 (104675184): Ras-specific guanine nucleotide-releasing factor 1 [K04349]
- RASGRP1 (104659684): RAS guanyl-releasing protein 1 isoform X2 [K04350]
- RASA1 (104655278): Ras GTPase-activating protein 1 [K04352]
- RAP1A (104658932): ras-related protein Rap-1A [K04353]
- BDNF (104671126): brain-derived neurotrophic factor isoform X1 [K04355]
- NTF3 (104680131): neurotrophin-3 isoform X1 [K04356]
- EGF (104682421): pro-epidermal growth factor isoform X1 [K04357]
- FGF5 (104654819): fibroblast growth factor 5 isoform X1 [K04358]
- FGF9 (104656314): fibroblast growth factor 9 [K04358]
- FGF10 (104656317): fibroblast growth factor 10 [K04358]
- FGF8 (104656501): fibroblast growth factor 8 isoform X1 [K04358]
- FGF7 (104656917): fibroblast growth factor 7 [K04358]
- FGF20 (104658202): fibroblast growth factor 20 [K04358]
- FGF6 (104658983): fibroblast growth factor 6 [K04358]
- FGF17 (104663951): fibroblast growth factor 17 isoform X1 [K04358]
- FGF18 (104670122): fibroblast growth factor 18 [K04358]
- FGF22 (104671441): fibroblast growth factor 22 isoform X2 [K04358]
- FGF16 (104674686): fibroblast growth factor 16 [K04358]
- FGF3 (104677136): fibroblast growth factor 3 [K04358]
- FGF4 (104677137): fibroblast growth factor 4 [K04358]
- PDGFA (104664975): platelet-derived growth factor subunit A isoform X1 [K04359]
- NTRK2 (104673903): BDNF/NT-3 growth factors receptor isoform X1 [K04360; EC 2.7.10.1]
- EGFR (104675886): LOW QUALITY PROTEIN: epidermal growth factor receptor [K04361; EC 2.7.10.1]
- FGFR1 (104679640): fibroblast growth factor receptor 1 isoform X2 [K04362; EC 2.7.10.1]
- PDGFRA (104658857): platelet-derived growth factor receptor alpha isoform X1 [K04363; EC 2.7.10.1]
- GRB2 (104681311): growth factor receptor-bound protein 2 [K04364]
- BRAF (104659700): serine/threonine-protein kinase B-raf isoform X2 [K04365; EC 2.7.11.1]
- RAF1 (104673299): RAF proto-oncogene serine/threonine-protein kinase isoform X2 [K04366; EC 2.7.11.1]
- MAP2K1 (104662575): dual specificity mitogen-activated protein kinase kinase 1 [K04368; EC 2.7.12.2]
- MAP2K2 (104665487): dual specificity mitogen-activated protein kinase kinase 2 [K04369; EC 2.7.12.2]
- LAMTOR3 (104668846): ragulator complex protein LAMTOR3 [K04370]
- MAPK1 (104676897): mitogen-activated protein kinase 1 [K04371; EC 2.7.11.24]
- MAPK3 (104681150): LOW QUALITY PROTEIN: mitogen-activated protein kinase 3 [K04371; EC 2.7.11.24]
- MKNK1 (104662110): MAP kinase-interacting serine/threonine-protein kinase 1 isoform X1 [K04372; EC 2.7.11.1]
- MKNK2 (104671399): MAP kinase-interacting serine/threonine-protein kinase 2 isoform X3 [K04372; EC 2.7.11.1]
- RPS6KA6 (104657930): ribosomal protein S6 kinase alpha-6 isoform X1 [K04373; EC 2.7.11.1]
- RPS6KA2 (104658904): ribosomal protein S6 kinase alpha-2 isoform X1 [K04373; EC 2.7.11.1]
- RPS6KA3 (104675232): ribosomal protein S6 kinase alpha-3 isoform X3 [K04373; EC 2.7.11.1]
- RPS6KA1 (104675748): ribosomal protein S6 kinase alpha-1 isoform X1 [K04373; EC 2.7.11.1]
- ATF4 (104682563): cyclic AMP-dependent transcription factor ATF-4 [K04374]
- ELK1 (104664595): ETS domain-containing protein Elk-1 [K04375]
- ELK4 (104661717): ETS domain-containing protein Elk-4 [K04376]
- MYC (104674798): myc proto-oncogene protein [K04377]
- SRF (104667339): serum response factor [K04378]
- FOS (104677590): LOW QUALITY PROTEIN: proto-oncogene c-Fos [K04379]
- MAPT (104682393): microtubule-associated protein tau isoform X1 [K04380]
- STMN1 (104656086): stathmin [K04381]
- IL1A (104672546): interleukin-1 alpha [K04383]
- IL1R1 (104680311): interleukin-1 receptor type 1 isoform X1 [K04386]
- TGFBR2 (104655082): TGF-beta receptor type-2 isoform X1 [K04388; EC 2.7.11.30]
- FASLG (104669600): tumor necrosis factor ligand superfamily member 6 [K04389]
- FAS (104675147): tumor necrosis factor receptor superfamily member 6 isoform X1 [K04390]
- CD14 (104681766): monocyte differentiation antigen CD14 [K04391]
- RAC1 (104665823): ras-related C3 botulinum toxin substrate 1 [K04392]
- CDC42 (104663221): cell division control protein 42 homolog [K04393]
- GADD45G (104656307): growth arrest and DNA damage-inducible protein GADD45 gamma [K04402]
- GADD45A (104657306): growth arrest and DNA damage-inducible protein GADD45 alpha [K04402]
- GADD45B (104671382): growth arrest and DNA damage-inducible protein GADD45 beta [K04402]
- TAB1 (104682560): TGF-beta-activated kinase 1 and MAP3K7-binding protein 1 isoform X1 [K04403]
- TAB2 (104676257): TGF-beta-activated kinase 1 and MAP3K7-binding protein 2 [K04404]
- 115899261: TAK1-binding protein 2 [K04404]
- ECSIT (104661124): evolutionarily conserved signaling intermediate in Toll pathway, mitochondrial isoform X1 [K04405]
- MAP4K3 (104663029): mitogen-activated protein kinase kinase kinase kinase 3 isoform X1 [K04406; EC 2.7.11.1]
- MAP4K4 (104680313): mitogen-activated protein kinase kinase kinase kinase 4 isoform X1 [K04407; EC 2.7.11.1]
- MAP4K1 (104679963): mitogen-activated protein kinase kinase kinase kinase 1 isoform X1 [K04408; EC 2.7.11.1]
- PAK1 (104664316): serine/threonine-protein kinase PAK 1 isoform X5 [K04409; EC 2.7.11.1]
- PAK2 (104676374): serine/threonine-protein kinase PAK 2 [K04410; EC 2.7.11.1]
- STK4 (104678859): serine/threonine-protein kinase 4 isoform X1 [K04411]
- STK3 (104679882): serine/threonine-protein kinase 3 [K04412]
- MAP4K2 (104662847): mitogen-activated protein kinase kinase kinase kinase 2 isoform X1 [K04414; EC 2.7.11.1]
- MAP3K8 (104657273): mitogen-activated protein kinase kinase kinase 8 isoform X1 [K04415; EC 2.7.11.25]
- MAP3K1 (104657086): mitogen-activated protein kinase kinase kinase 1 isoform X1 [K04416; EC 2.7.11.25]
- MAP3K9 (104660313): mitogen-activated protein kinase kinase kinase 9 isoform X3 [K04417; EC 2.7.11.25]
- MAP3K10 (104676124): mitogen-activated protein kinase kinase kinase 10 [K04418; EC 2.7.11.25]
- MAP3K11 (104664818): mitogen-activated protein kinase kinase kinase 11 [K04419; EC 2.7.11.25]
- MAP3K2 (104662431): mitogen-activated protein kinase kinase kinase 2 [K04420; EC 2.7.11.25]
- MAP3K3 (104675466): mitogen-activated protein kinase kinase kinase 3 isoform X1 [K04421; EC 2.7.11.25]
- MAP3K13 (104672741): mitogen-activated protein kinase kinase kinase 13 [K04422; EC 2.7.11.25]
- MAP3K12 (104670592): mitogen-activated protein kinase kinase kinase 12 isoform X1 [K04423; EC 2.7.11.25]
- MAP3K20 (104673509): mitogen-activated protein kinase kinase kinase 20 isoform X1 [K04424; EC 2.7.11.25]
- MAP3K6 (104675763): mitogen-activated protein kinase kinase kinase 6 isoform X1 [K04425; EC 2.7.11.25]
- MAP3K5 (104675014): mitogen-activated protein kinase kinase kinase 5 isoform X2 [K04426; EC 2.7.11.25]
- MAP3K7 (104657888): mitogen-activated protein kinase kinase kinase 7 isoform X1 [K04427; EC 2.7.11.25]
- MAP3K4 (104669999): mitogen-activated protein kinase kinase kinase 4 isoform X3 [K04428; EC 2.7.11.25]
- TAOK1 (104665994): serine/threonine-protein kinase TAO1 isoform X1 [K04429; EC 2.7.11.1]
- TAOK3 (104666233): serine/threonine-protein kinase TAO3 isoform X1 [K04429; EC 2.7.11.1]
- TAOK2 (104681287): serine/threonine-protein kinase TAO2 isoform X1 [K04429; EC 2.7.11.1]
- MAP2K4 (104672345): dual specificity mitogen-activated protein kinase kinase 4 isoform X2 [K04430; EC 2.7.12.2]
- MAP2K7 (104679497): dual specificity mitogen-activated protein kinase kinase 7 isoform X1 [K04431; EC 2.7.12.2]
- MAP2K3 (104678467): dual specificity mitogen-activated protein kinase kinase 3 isoform X3 [K04432; EC 2.7.12.2]
- MAP2K6 (104654038): dual specificity mitogen-activated protein kinase kinase 6 isoform X2 [K04433; EC 2.7.12.2]
- MAPK8IP1 (104668428): mitogen-activated protein kinase 8 interacting protein 1 [K04434]
- MAPK8IP3 (104681565): mitogen-activated protein kinase 8 interacting protein 3 [K04436]
- FLNA (104663540): filamin-A isoform X1 [K04437]
- CRKL (104666852): crk-like protein [K04438]
- CRK (104670311): adapter molecule crk isoform X1 [K04438]
- ARRB2 (104663095): beta-arrestin-2 isoform X4 [K04439]
- ARRB1 (104665104): beta-arrestin-1 isoform X1 [K04439]
- MAPK10 (104668007): mitogen-activated protein kinase 10 isoform X1 [K04440; EC 2.7.11.24]
- MAPK9 (104676194): mitogen-activated protein kinase 9 isoform X1 [K04440; EC 2.7.11.24]
- MAPK8 (104678447): mitogen-activated protein kinase 8 isoform X1 [K04440; EC 2.7.11.24]
- MAPK12 (104660767): mitogen-activated protein kinase 12 isoform X1 [K04441; EC 2.7.11.24]
- MAPK11 (104660769): mitogen-activated protein kinase 11 [K04441; EC 2.7.11.24]
- MAPK14 (104682867): mitogen-activated protein kinase 14 isoform X1 [K04441; EC 2.7.11.24]
- MAPK13 (104682868): mitogen-activated protein kinase 13 isoform X1 [K04441; EC 2.7.11.24]
- MAPKAPK5 (104674546): MAP kinase-activated protein kinase 5 isoform X2 [K04442; EC 2.7.11.1]
- MAPKAPK2 (104661739): MAP kinase-activated protein kinase 2 [K04443; EC 2.7.11.1]
- MAPKAPK3 (104666815): MAP kinase-activated protein kinase 3 isoform X1 [K04444; EC 2.7.11.1]
- RPS6KA5 (104670551): ribosomal protein S6 kinase alpha-5 isoform X1 [K04445; EC 2.7.11.1]
- NFATC1 (104667797): LOW QUALITY PROTEIN: nuclear factor of activated T-cells, cytoplasmic 1 [K04446]
- JUN (104664278): transcription factor AP-1 [K04448]
- JUND (104680673): transcription factor jun-D [K04449]
- ATF2 (104672399): cyclic AMP-dependent transcription factor ATF-2 isoform X1 [K04450]
- TP53 (104661662): cellular tumor antigen p53 [K04451]
- DDIT3 (104682361): DNA damage-inducible transcript 3 protein isoform X1 [K04452]
- MAX (104678435): protein max isoform X1 [K04453]
- MEF2C (104657758): myocyte-specific enhancer factor 2C isoform X1 [K04454]
- HSPB1 (104681213): heat shock protein beta-1 [K04455]
- AKT3 (104654186): RAC-gamma serine/threonine-protein kinase isoform X1 [K04456; EC 2.7.11.1]
- AKT1 (104673041): RAC-alpha serine/threonine-protein kinase [K04456; EC 2.7.11.1]
- AKT2 (104676121): RAC-beta serine/threonine-protein kinase isoform X1 [K04456; EC 2.7.11.1]
- 115893905: RAC-gamma serine/threonine-protein kinase isoform X1 [K04456; EC 2.7.11.1]
- PPM1A (104662165): protein phosphatase 1A [K04457; EC 3.1.3.16]
- PTPRR (104658682): receptor-type tyrosine-protein phosphatase R isoform X1 [K04458; EC 3.1.3.48]
- DUSP2 (104661483): dual specificity protein phosphatase 2 isoform X2 [K04459; EC 3.1.3.16, 3.1.3.48]
- DUSP7 (104663719): dual specificity protein phosphatase 7 [K04459; EC 3.1.3.16, 3.1.3.48]
- DUSP5 (104667777): dual specificity protein phosphatase 5 [K04459; EC 3.1.3.16, 3.1.3.48]
- DUSP4 (104668237): dual specificity protein phosphatase 4 [K04459; EC 3.1.3.16, 3.1.3.48]
- DUSP16 (104668339): dual specificity protein phosphatase 16 [K04459; EC 3.1.3.16, 3.1.3.48]
- DUSP8 (104680688): dual specificity protein phosphatase 8 isoform X1 [K04459; EC 3.1.3.16, 3.1.3.48]
- PPP5C (104673414): serine/threonine-protein phosphatase 5 [K04460; EC 3.1.3.16]
- PPM1B (104656806): protein phosphatase 1B isoform X1 [K04461; EC 3.1.3.16]
- MECOM (104677766): histone-lysine N-methyltransferase MECOM isoform X6 [K04462; EC 2.1.1.367]
- MAP2K5 (104662585): dual specificity mitogen-activated protein kinase kinase 5 isoform X1 [K04463; EC 2.7.12.2]
- MAPK7 (104660707): mitogen-activated protein kinase 7 isoform X3 [K04464; EC 2.7.11.24]
- NR4A1 (104670651): nuclear receptor subfamily 4 group A member 1 isoform X1 [K04465]
- MAP3K14 (104678377): mitogen-activated protein kinase kinase kinase 14 [K04466; EC 2.7.11.25]
- CHUK (104656469): inhibitor of nuclear factor kappa-B kinase subunit alpha isoform X1 [K04467; EC 2.7.11.10]
- NLK (104669360): serine/threonine-protein kinase NLK isoform X1 [K04468; EC 2.7.11.24]
- NFKB2 (104656517): nuclear factor NF-kappa-B p100 subunit isoform X3 [K04469]
- IL1B (104672547): interleukin-1 beta [K04519]
- INS (104677102): insulin [K04526]
- INSR (104679498): insulin receptor isoform X1 [K04527; EC 2.7.10.1]
- TGFBR1 (104657765): TGF-beta receptor type-1 isoform X1 [K04674; EC 2.7.11.30]
- IL1RAP (104680048): interleukin-1 receptor accessory protein isoform X1 [K04723]
- MYD88 (104657448): myeloid differentiation primary response protein MyD88 isoform X1 [K04729]
- IRAK1 (104662981): interleukin-1 receptor-associated kinase 1 isoform X1 [K04730; EC 2.7.11.1]
- IRAK4 (104677388): interleukin-1 receptor-associated kinase 4 isoform X1 [K04733; EC 2.7.11.1]
- RELA (104664815): transcription factor p65 [K04735]
- CACNA1B (104669605): voltage-dependent N-type calcium channel subunit alpha-1B isoform X1 [K04849]
- CACNA1C (104659017): voltage-dependent L-type calcium channel subunit alpha-1C isoform X1 [K04850]
- CACNA1D (104672388): voltage-dependent L-type calcium channel subunit alpha-1D isoform X1 [K04851]
- CACNA1E (104666781): voltage-dependent R-type calcium channel subunit alpha-1E isoform X1 [K04852]
- CACNA1F (104661816): voltage-dependent L-type calcium channel subunit alpha-1F isoform X5 [K04853]
- CACNA1G (104680284): voltage-dependent T-type calcium channel subunit alpha-1G isoform X1 [K04854]
- CACNA1H (104681557): voltage-dependent T-type calcium channel subunit alpha-1H isoform X1 [K04855]
- CACNA1I (104682582): LOW QUALITY PROTEIN: voltage-dependent T-type calcium channel subunit alpha-1I [K04856]
- 115892733: LOW QUALITY PROTEIN: voltage-dependent T-type calcium channel subunit alpha-1I-like [K04856]
- 115892739: LOW QUALITY PROTEIN: voltage-dependent T-type calcium channel subunit alpha-1I-like [K04856]
- CACNA1S (104661868): LOW QUALITY PROTEIN: voltage-dependent L-type calcium channel subunit alpha-1S [K04857]
- CACNA2D1 (104681577): voltage-dependent calcium channel subunit alpha-2/delta-1 isoform X1 [K04858]
- CACNA2D2 (104667936): voltage-dependent calcium channel subunit alpha-2/delta-2 isoform X1 [K04859]
- CACNA2D3 (104662214): voltage-dependent calcium channel subunit alpha-2/delta-3 isoform X1 [K04860]
- CACNA2D4 (104662537): voltage-dependent calcium channel subunit alpha-2/delta-4 [K04861]
- CACNB1 (104674863): voltage-dependent L-type calcium channel subunit beta-1 isoform X4 [K04862]
- CACNB2 (104662886): voltage-dependent L-type calcium channel subunit beta-2 isoform X2 [K04863]
- CACNB3 (104679736): voltage-dependent L-type calcium channel subunit beta-3 isoform X2 [K04864]
- CACNB4 (104669805): voltage-dependent L-type calcium channel subunit beta-4 isoform X1 [K04865]
- CACNG1 (104675426): voltage-dependent calcium channel gamma-1 subunit [K04866]
- CACNG2 (104682573): voltage-dependent calcium channel gamma-2 subunit [K04867]
- CACNG3 (104665906): voltage-dependent calcium channel gamma-3 subunit [K04868]
- CACNG4 (104675491): voltage-dependent calcium channel gamma-4 subunit [K04869]
- CACNG5 (104675427): voltage-dependent calcium channel gamma-5 subunit [K04870]
- CACNG6 (104676025): voltage-dependent calcium channel gamma-6 subunit isoform X1 [K04871]
- CACNG7 (104676026): voltage-dependent calcium channel gamma-7 subunit isoform X1 [K04872]
- CACNG8 (104676051): voltage-dependent calcium channel gamma-8 subunit [K04873]
- ERBB2 (104674848): receptor tyrosine-protein kinase erbB-2 [K05083; EC 2.7.10.1]
- ERBB3 (104673694): receptor tyrosine-protein kinase erbB-3 isoform X1 [K05084; EC 2.7.10.1]
- ERBB4 (104658903): receptor tyrosine-protein kinase erbB-4 isoform X1 [K05085; EC 2.7.10.1]
- IGF1R (104677192): insulin-like growth factor 1 receptor isoform X1 [K05087; EC 2.7.10.1]
- PDGFRB (104670408): platelet-derived growth factor receptor beta [K05089; EC 2.7.10.1]
- CSF1R (104670407): macrophage colony-stimulating factor 1 receptor [K05090; EC 2.7.10.1]
- KIT (104658855): mast/stem cell growth factor receptor Kit isoform X1 [K05091; EC 2.7.10.1]
- FLT3 (104661678): receptor-type tyrosine-protein kinase FLT3 isoform X1 [K05092; EC 2.7.10.1]
- FGFR2 (104675847): fibroblast growth factor receptor 2 isoform X3 [K05093; EC 2.7.10.1]
- FGFR3 (104678934): fibroblast growth factor receptor 3 isoform X1 [K05094; EC 2.7.10.1]
- FGFR4 (104680447): fibroblast growth factor receptor 4 isoform X1 [K05095; EC 2.7.10.1]
- FLT1 (104661639): vascular endothelial growth factor receptor 1 isoform X1 [K05096; EC 2.7.10.1]
- FLT4 (104671523): vascular endothelial growth factor receptor 3 isoform X1 [K05097; EC 2.7.10.1]
- KDR (104662002): vascular endothelial growth factor receptor 2 [K05098; EC 2.7.10.1]
- MET (104682633): hepatocyte growth factor receptor [K05099; EC 2.7.10.1]
- EPHA2 (104674262): ephrin type-A receptor 2 [K05103; EC 2.7.10.1]
- TEK (104679005): angiopoietin-1 receptor isoform X1 [K05121; EC 2.7.10.1]
- RET (104653928): proto-oncogene tyrosine-protein kinase receptor Ret isoform X1 [K05126; EC 2.7.10.1]
- VEGFA (104667362): vascular endothelial growth factor A isoform X1 [K05448]
- VEGFD (104664532): vascular endothelial growth factor D [K05449]
- VEGFC (104678733): vascular endothelial growth factor C [K05449]
- PDGFD (104655283): platelet-derived growth factor D isoform X1 [K05450]
- PDGFC (104658109): platelet-derived growth factor C isoform X1 [K05450]
- GDNF (104665760): glial cell line-derived neurotrophic factor isoform X1 [K05452]
- CSF1 (104680325): LOW QUALITY PROTEIN: macrophage colony-stimulating factor 1 [K05453]
- FLT3LG (104667195): fms-related tyrosine kinase 3 ligand isoform X7 [K05454]
- IGF1 (104657459): insulin-like growth factor I isoform X1 [K05459]
- HGF (104681576): hepatocyte growth factor isoform X1 [K05460]
- KITLG (104662215): kit ligand isoform X1 [K05461]
- EFNA5 (104654382): ephrin-A5 isoform X1 [K05462]
- EFNA1 (104663471): ephrin-A1 isoform X1 [K05462]
- EFNA4 (104663476): ephrin-A4 isoform X1 [K05462]
- EFNA3 (104663477): ephrin-A3 isoform X1 [K05462]
- EFNA2 (104671455): ephrin-A2 [K05462]
- ANGPT1 (104668169): angiopoietin-1 isoform X1 [K05465]
- ANGPT2 (104676532): angiopoietin-2 isoform X1 [K05466]
- ANGPT4 (104660816): angiopoietin-4 isoform X1 [K05467]
- CDC25B (104674594): M-phase inducer phosphatase 2 isoform X2 [K05866; EC 3.1.3.48]
- 104653917: calcineurin subunit B type 1 [K06268]
- PPP3R2 (104670806): calcineurin subunit B type 2 [K06268]
- PPP3R1 (104675975): calcineurin subunit B type 1 isoform X1 [K06268]
- IKBKB (104666046): inhibitor of nuclear factor kappa-B kinase subunit beta isoform X2 [K07209; EC 2.7.11.10]
- IKBKG (104667046): NF-kappa-B essential modulator isoform X1 [K07210]
- KRAS (104670041): GTPase KRas isoform X1 [K07827]
- NRAS (104669078): GTPase NRas [K07828]
- RRAS (104667204): ras-related protein R-Ras isoform X1 [K07829]
- RRAS2 (104681946): ras-related protein R-Ras2 [K07830]
- MRAS (104662303): ras-related protein M-Ras isoform X1 [K07831]
- RAP1B (104658672): ras-related protein Rap-1b [K07836]
- RAC2 (104682502): ras-related C3 botulinum toxin substrate 2 [K07860]
- RAC3 (104654979): ras-related C3 botulinum toxin substrate 3 isoform X1 [K07861]
- RAPGEF2 (104677918): Rap guanine nucleotide exchange factor 2 [K08018]
- NF1 (104678517): neurofibromin 1 [K08052]
- RASA2 (104674071): ras GTPase-activating protein 2 isoform X1 [K08053]
- TGFA (104661322): protransforming growth factor alpha isoform X1 [K08774]
- ARAF (104664593): serine/threonine-protein kinase A-Raf [K08845; EC 2.7.11.1]
- RELB (104673504): transcription factor RelB isoform X1 [K09253]
- AREG (104673173): amphiregulin [K09782]
- EREG (104673174): proepiregulin [K09784]
- RASGRF2 (104680187): Ras-specific guanine nucleotide-releasing factor 2 [K12326]
- RASGRP2 (104673274): RAS guanyl-releasing protein 2 isoform X3 [K12361]
- RASGRP3 (104669440): ras guanyl-releasing protein 3 isoform X1 [K12362]
- RASGRP4 (104679960): RAS guanyl-releasing protein 4 [K12363]
- NTF4 (104667175): neurotrophin-4 [K12457]
- TGFB1 (104676086): transforming growth factor beta-1 proprotein isoform X2 [K13375]
- TGFB2 (104662252): transforming growth factor beta-2 proprotein isoform X1 [K13376]
- TGFB3 (104677599): transforming growth factor beta-3 proprotein isoform X1 [K13377]
- IGF2 (104677104): insulin-like growth factor II isoform X1 [K13769]
- PLA2G4A (104664371): cytosolic phospholipase A2 isoform X1 [K16342; EC 3.1.1.4]
- PLA2G4F (104665267): cytosolic phospholipase A2 zeta [K16342; EC 3.1.1.4]
- PLA2G4B (104666910): cytosolic phospholipase A2 beta [K16342; EC 3.1.1.4]
- PLA2G4E (104666913): cytosolic phospholipase A2 epsilon isoform X1 [K16342; EC 3.1.1.4]
- PLA2G4D (104666914): cytosolic phospholipase A2 delta [K16342; EC 3.1.1.4]
- PLA2G4C (104673480): cytosolic phospholipase A2 gamma [K16342; EC 3.1.1.4]
- 115897634: cytosolic phospholipase A2 zeta-like [K16342; EC 3.1.1.4]
- RPS6KA4 (104673222): ribosomal protein S6 kinase alpha-4 isoform X1 [K16510; EC 2.7.11.1]
- VEGFB (104673082): vascular endothelial growth factor B isoform X2 [K16858]
- PGF (104677582): placenta growth factor isoform X1 [K16859]
- NFATC3 (104655599): nuclear factor of activated T-cells, cytoplasmic 3 isoform X1 [K17333]
- PDGFB (104682558): platelet-derived growth factor subunit B isoform X1 [K17386]
- MAP3K21 (104678324): mitogen-activated protein kinase kinase kinase 21 [K17534; EC 2.7.11.25]
- DUSP3 (104672424): dual specificity protein phosphatase 3 [K17614; EC 3.1.3.16, 3.1.3.48]
- PTPN5 (104667659): tyrosine-protein phosphatase non-receptor type 5 isoform X1 [K18018; EC 3.1.3.48]
- PTPN7 (104674513): tyrosine-protein phosphatase non-receptor type 7 isoform X3 [K18019; EC 3.1.3.48]
- FGF1 (104681837): fibroblast growth factor 1 isoform X1 [K18496]
- FGF2 (104661758): fibroblast growth factor 2 [K18497]
- DUSP9 (104661182): dual specificity protein phosphatase 9 [K18498; EC 3.1.3.16, 3.1.3.48]
- PRKCB (104665907): protein kinase C beta type isoform X1 [K19662; EC 2.7.11.13]
- PRKCG (104676027): protein kinase C gamma type isoform X1 [K19663; EC 2.7.11.13]
- DUSP10 (104664241): dual specificity protein phosphatase 10 [K20216; EC 3.1.3.16, 3.1.3.48]
- DUSP1 (104670131): dual specificity protein phosphatase 1 [K21278; EC 3.1.3.16, 3.1.3.48]
- DUSP6 (104662546): dual specificity protein phosphatase 6 isoform X1 [K21946; EC 3.1.3.16, 3.1.3.48]
- FGF23 (104658982): fibroblast growth factor 23 [K22428]
- FGF21 (104666549): fibroblast growth factor 21 [K22429]
- FGF19 (104677138): fibroblast growth factor 19 [K22603]
- NRTN (104665390): neurturin [K25414]
- ARTN (104669041): artemin [K25415]
- PSPN (104665373): persephin [K25416]
